Folate biosynthesis - Caenorhabditis remanei (nematode)
KEGG pathway crq00790
Organism: Caenorhabditis remanei (nematode) (Eukaryotes > Animals > other Ecdysozoa > Nematodes)
Projected from a reference pathway through KEGG orthologs, so not all of it need apply to this organism.
Class: Metabolism > Metabolism of cofactors and vitamins

Tetrahydrobiopterin biosynthesis, GTP => BH4 (module M00842, partly present)
(1) GTP => Formamidopyrimidine nucleoside triphosphate. GTP + H2O <=> Formamidopyrimidine nucleoside triphosphate (R00428, EC 3.5.4.16). Catalysed by GTP cyclohydrolase IA: GCK72_016435.
(2) Formamidopyrimidine nucleoside triphosphate => 2,5-Diaminopyrimidine nucleoside triphosphate. Formamidopyrimidine nucleoside triphosphate + H2O <=> 2,5-Diaminopyrimidine nucleoside triphosphate + Formate (R05046, EC 3.5.4.16). Catalysed by GTP cyclohydrolase IA: GCK72_016435.
(3) 2,5-Diaminopyrimidine nucleoside triphosphate <=> 2,5-Diamino-6-(5'-triphosphoryl-3',4'-trihydroxy-2'-oxopentyl)-amino-4-oxopyrimidine (R05048, EC 3.5.4.16). Catalysed by GTP cyclohydrolase IA: GCK72_016435.
(4) 2,5-Diamino-6-(5'-triphosphoryl-3',4'-trihydroxy-2'-oxopentyl)-amino-4-oxopyrimidine => 7,8-Dihydroneopterin 3'-triphosphate. 7,8-Dihydroneopterin 3'-triphosphate + H2O <=> 2,5-Diamino-6-(5'-triphosphoryl-3',4'-trihydroxy-2'-oxopentyl)-amino-4-oxopyrimidine (R04639, EC 3.5.4.16). Catalysed by GTP cyclohydrolase IA: GCK72_016435.
(5) 7,8-Dihydroneopterin 3'-triphosphate => 6-Pyruvoyltetrahydropterin. 7,8-Dihydroneopterin 3'-triphosphate <=> 6-Pyruvoyltetrahydropterin + Triphosphate (R04286, EC 4.2.3.12). Catalysed by 6-pyruvoyltetrahydropterin/6-carboxytetrahydropterin synthase: GCK72_001208.
(6) 6-Pyruvoyltetrahydropterin => Tetrahydrobiopterin. Reaction R08208. No gene is listed for this step.

Molybdenum cofactor biosynthesis, GTP => molybdenum cofactor (module M00880, partly present)
(1) GTP => (8S)-3',8-Cyclo-7,8-dihydroguanosine 5'-triphosphate. GTP + S-Adenosyl-L-methionine + Reduced acceptor <=> (8S)-3',8-Cyclo-7,8-dihydroguanosine 5'-triphosphate + 5'-Deoxyadenosine + L-Methionine + Acceptor (R09394, EC 4.1.99.22). Catalysed by GTP 3',8-cyclase / cyclic pyranopterin monophosphate synthase: GCK72_023322.
(2) (8S)-3',8-Cyclo-7,8-dihydroguanosine 5'-triphosphate => Precursor Z. (8S)-3',8-Cyclo-7,8-dihydroguanosine 5'-triphosphate + H2O <=> Precursor Z + Diphosphate (R11372, EC 4.6.1.17). Catalysed by GTP 3',8-cyclase / cyclic pyranopterin monophosphate synthase: GCK72_023322.
(3) Precursor Z => Molybdopterin. Reaction R09395. No gene is listed for this step.
(4) Molybdopterin => Adenylated molybdopterin. ATP + Molybdopterin <=> Diphosphate + Adenylated molybdopterin (R09726, EC 2.7.7.75). Catalysed by gephyrin: GCK72_023526.
(5) Adenylated molybdopterin => Molybdoenzyme molybdenum cofactor. Adenylated molybdopterin + Molybdate <=> Molybdoenzyme molybdenum cofactor + AMP + H2O (R09735, EC 2.10.1.1). Catalysed by gephyrin: GCK72_023526.

Further reactions
* Dihydropteroate => Dihydrofolate. ATP + Dihydropteroate + L-Glutamate <=> ADP + Orthophosphate + Dihydrofolate (R02237, EC 6.3.2.17). Catalysed by folylpolyglutamate synthase: GCK72_010670.
* Dihydrofolate <=> Tetrahydrofolate. Tetrahydrofolate + NAD+ <=> Dihydrofolate + NADH + H+ (R00936, EC 1.5.1.3). Catalysed by dihydrofolate reductase: GCK72_002539.
* Dihydrofolate <=> Tetrahydrofolate. Tetrahydrofolate + NADP+ <=> Dihydrofolate + NADPH + H+ (R00939, EC 1.5.1.3). Catalysed by dihydrofolate reductase: GCK72_002539.
* 7,8-Dihydroneopterin 3'-triphosphate => 6-Carboxy-5,6,7,8-tetrahydropterin. 7,8-Dihydroneopterin 3'-triphosphate + H2O <=> 6-Carboxy-5,6,7,8-tetrahydropterin + Acetaldehyde + Triphosphate (R09959, EC 4.1.2.50). Catalysed by 6-pyruvoyltetrahydropterin/6-carboxytetrahydropterin synthase: GCK72_001208.
* Dihydrofolate <=> Folate. Dihydrofolate + NAD+ <=> Folate + NADH + H+ (R02235, EC 1.5.1.3). Catalysed by dihydrofolate reductase: GCK72_002539.
* Folate => Tetrahydrofolate. Tetrahydrofolate + 2 NAD+ <=> Folate + 2 NADH + 2 H+ (R00937, EC 1.5.1.3). Catalysed by dihydrofolate reductase: GCK72_002539.
* Tetrahydrofolate <=> THF-L-glutamate. ATP + Tetrahydrofolate + L-Glutamate <=> ADP + Orthophosphate + THF-L-glutamate (R00942, EC 6.3.2.17). Catalysed by folylpolyglutamate synthase: GCK72_010670.
* Folate => Tetrahydrofolate. Tetrahydrofolate + 2 NADP+ <=> Folate + 2 NADPH + 2 H+ (R00940, EC 1.5.1.3). Catalysed by dihydrofolate reductase: GCK72_002539.
* Dihydrofolate <=> Folate. Dihydrofolate + NADP+ <=> Folate + NADPH + H+ (R02236, EC 1.5.1.3). Catalysed by dihydrofolate reductase: GCK72_002539.
* 6-Pyruvoyltetrahydropterin => 6-Lactoyl-5,6,7,8-tetrahydropterin. 6-Lactoyl-5,6,7,8-tetrahydropterin + NADP+ <=> 6-Pyruvoyltetrahydropterin + NADPH + H+ (R04285, EC 1.1.1.21). Catalysed by aldehyde reductase: GCK72_005759.
* Tetrahydrobiopterin => 4a-Hydroxytetrahydrobiopterin. L-Phenylalanine + Tetrahydrobiopterin + Oxygen <=> L-Tyrosine + 4a-Hydroxytetrahydrobiopterin (R07211, EC 1.14.16.1). Catalysed by phenylalanine-4-hydroxylase: GCK72_005593.
* 4a-Hydroxytetrahydrobiopterin => Dihydrobiopterin. 4a-Hydroxytetrahydrobiopterin <=> Dihydrobiopterin + H2O (R04734, EC 4.2.1.96). Catalysed by 4a-hydroxytetrahydrobiopterin dehydratase: GCK72_002917.
* Dihydrobiopterin <=> Tetrahydrobiopterin. Dihydrobiopterin + NADH + H+ <=> Tetrahydrobiopterin + NAD+ (R01793, EC 1.5.1.34). Catalysed by dihydropteridine reductase: GCK72_007963.
* Tetrahydrobiopterin => 4a-Hydroxytetrahydrobiopterin. L-Tyrosine + Tetrahydrobiopterin + Oxygen <=> 3,4-Dihydroxy-L-phenylalanine + 4a-Hydroxytetrahydrobiopterin (R07212, EC 1.14.16.2). Catalysed by tyrosine 3-monooxygenase: GCK72_007931.
* Tetrahydrobiopterin => 4a-Hydroxytetrahydrobiopterin. L-Tryptophan + Tetrahydrobiopterin + Oxygen <=> 5-Hydroxy-L-tryptophan + 4a-Hydroxytetrahydrobiopterin (R07213, EC 1.14.16.4). Catalysed by tryptophan 5-monooxygenase: GCK72_006546.
* Dihydrobiopterin <=> Tetrahydrobiopterin. Dihydrobiopterin + NADPH + H+ <=> Tetrahydrobiopterin + NADP+ (R01794, EC 1.5.1.34). Catalysed by dihydropteridine reductase: GCK72_007963.
* 7,8-Dihydrobiopterin => Tetrahydrobiopterin. Tetrahydrobiopterin + NADP+ <=> 7,8-Dihydrobiopterin + NADPH + H+ (R11765, EC 1.5.1.3). Catalysed by dihydrofolate reductase: GCK72_002539.
* 6-(1'-Hydroxy-2'-oxopropyl)-tetrahydropterin => Tetrahydrobiopterin. Tetrahydrobiopterin + NADP+ <=> 6-(1'-Hydroxy-2'-oxopropyl)-tetrahydropterin + NADPH + H+ (R11764, EC 1.1.1.21). Catalysed by aldehyde reductase: GCK72_005759.
* Molybdoenzyme molybdenum cofactor => Thio-molybdenum cofactor. Molybdoenzyme molybdenum cofactor + L-Cysteine + Reduced acceptor + H+ <=> Thio-molybdenum cofactor + L-Alanine + H2O + Acceptor (R11583, EC 2.8.1.9). Catalysed by molybdenum cofactor sulfurtransferase: GCK72_025536.
* THF-polyglutamate <=> THF-polyglutamate. ATP + THF-polyglutamate(n) + L-Glutamate <=> ADP + Orthophosphate + THF-polyglutamate(n+1) (R04241, EC 6.3.2.17). Catalysed by folylpolyglutamate synthase: GCK72_010670.
